Nucleotide Metabolism in Rubripirellula obstinata CECT 8602
Subsystem of EMBL GEMs Rubripirellula obstinata CECT 8602, a genome-scale metabolic model of Rubripirellula obstinata CECT 8602. It holds 3 reactions and 3 genes.
The model file names no subsystems; reactions are grouped by the subsystem or pathway that their identifiers have in BiGG, VMH, KEGG or MetaCyc, so a group may be only a fragment of its pathway.

- AMP + Inorganic triphosphate <=> ADP + Diphosphate in the cytosol. Adenylate kinase (Inorganic triphosphate) (EC 2.7.4.3), encoded by WP_084422926.1.
- ATP + Ammonium + UTP => ADP + CTP + 2 H+ + Phosphate in the cytosol. CTP synthase  NH3 (EC 6.3.4.2), encoded by WP_068259496.1.
- H+ + H2O + 5-Methylcytosine <=> Ammonium + Thymine in the cytosol. 5-Methylcytosine aminohydrolase (EC 3.5.4.1), encoded by WP_068264197.1.

Genes: WP_084422926.1, WP_068259496.1, WP_068264197.1